A KEGG organism pathway
Organism: Vibrio chagasii YSX05
The steps and any description are KEGG's general ones. This genome's genes are matched to them by orthology.
Only part of this genome's gene assignments is listed here.

Reactions
L-Glutamate => gamma-L-Glutamyl-L-cysteine. ATP + L-Glutamate + L-Cysteine <=> ADP + Orthophosphate + gamma-L-Glutamyl-L-cysteine (R00894, EC 6.3.2.2). Catalysed by glutamate---cysteine ligase: gshA (L0991_00375).
NADPH + Glutathione disulfide => NADP+ + Glutathione. 2 Glutathione + NADP+ <=> Glutathione disulfide + NADPH + H+ (R00115, EC 1.8.1.7). Catalysed by glutathione reductase (NADPH): gorA (L0991_13035).
Cys-Gly => Glycine + L-Cysteine. Cys-Gly + H2O <=> L-Cysteine + Glycine (R00899, EC 3.4.11.1, 3.4.11.23). Catalysed by leucyl aminopeptidase: pepA (L0991_22110); PepB aminopeptidase: pepB (L0991_10460).
R-S-Cysteinylglycine => S-Substituted L-cysteine + Glycine. R-S-Cysteinylglycine + H2O <=> S-Substituted L-cysteine + Glycine (R04951, EC 3.4.11.1, 3.4.11.23). Catalysed by leucyl aminopeptidase: pepA; PepB aminopeptidase: pepB.
NADP+ => NADPH. 6-Phospho-D-gluconate + NADP+ <=> D-Ribulose 5-phosphate + CO2 + NADPH + H+ (R01528, EC 1.1.1.44). Catalysed by 6-phosphogluconate dehydrogenase: gnd (L0991_04730).

The pathway described above: Glutathione metabolism - Vibrio chagasii YSX05
KEGG pathway vcg00480
Class: Metabolism > Metabolism of other amino acids
